Ribosome 50S subunit in Candidatus Campbellbacteria bacterium GW2011 OD1 34 28

Genome GCA_001029775.1 (Other_Bacteria); 28 of 33 orthologous groups present.

- RplB, Ribosomal protein L2 (COG0090): UR58_C0001G0017 (AKM83734.1, 280 aa)
- RplC, Ribosomal protein L3 (COG0087): UR58_C0001G0020 (AKM83737.1, 201 aa)
- RplD, Ribosomal protein L4 (COG0088): UR58_C0001G0019 (AKM83736.1, 222 aa)
- RplE, Ribosomal protein L5 (COG0094): UR58_C0001G0350 (AKM84067.1, 189 aa)
- RplF, Ribosomal protein L6P/L9E (COG0097): UR58_C0001G0354 (AKM84071.1, 177 aa)
- RplI, Ribosomal protein L9 (COG0359): UR58_C0001G0534 (AKM84251.1, 148 aa)
- RplJ, Ribosomal protein L10 (COG0244): UR58_C0001G0338 (AKM84055.1, 162 aa)
- RplK, Ribosomal protein L11 (COG0080): UR58_C0001G0303 (AKM84020.1, 140 aa)
- RplL, Ribosomal protein L7/L12 (COG0222): UR58_C0001G0339 (AKM84056.1, 139 aa)
- RplM, Ribosomal protein L13 (COG0102): UR58_C0001G0437 (AKM84154.1, 114 aa)
- RplN, Ribosomal protein L14 (COG0093): UR58_C0001G0348 (AKM84065.1, 123 aa)
- RplO, Ribosomal protein L15 (COG0200): UR58_C0001G0357 (AKM84074.1, 144 aa)
- RplP, Ribosomal protein L16/L10AE (COG0197): UR58_C0001G0345 (AKM84062.1, 144 aa)
- RplQ, Ribosomal protein L17 (COG0203): UR58_C0001G0436 (AKM84153.1, 118 aa)
- RplR, Ribosomal protein L18 (COG0256): UR58_C0001G0355 (AKM84072.1, 116 aa)
- RplS, Ribosomal protein L19 (COG0335): UR58_C0001G0298 (AKM84015.1, 197 aa)
- RplT, Ribosomal protein L20 (COG0292): UR58_C0001G0039 (AKM83756.1, 126 aa)
- RplU, Ribosomal protein L21 (COG0261): UR58_C0001G0497 (AKM84214.1, 103 aa)
- RplV, Ribosomal protein L22 (COG0091): UR58_C0001G0343 (AKM84060.1, 145 aa)
- RplW, Ribosomal protein L23 (COG0089): UR58_C0001G0018 (AKM83735.1, 101 aa)
- RplX, Ribosomal protein L24 (COG0198): UR58_C0001G0349 (AKM84066.1, 102 aa)
- RplY, Ribosomal protein L25 (general stress protein Ctc) (COG1825): UR58_C0001G0379 (AKM84096.1, 208 aa)
- RpmA, Ribosomal protein L27 (COG0211): UR58_C0001G0535 (AKM84252.1, 90 aa)
- RpmB, Ribosomal protein L28 (COG0227): UR58_C0001G0031 (AKM83748.1, 81 aa)
- RpmE, Ribosomal protein L31 (COG0254): UR58_C0001G0385 (AKM84102.1, 71 aa)
- RpmF, Ribosomal protein L32 (COG0333): UR58_C0001G0471 (AKM84188.1, 98 aa)
- RpmG, Ribosomal protein L33 (COG0267): UR58_C0001G0500 (AKM84217.1, 52 aa)
- RpmH, Ribosomal protein L34 (COG0230): UR58_C0001G0229 (AKM83946.1, 44 aa)
Not found in this genome: RplA (COG0081), RpmC (COG0255), RpmD (COG1841), RpmI (COG0291), RpmJ (COG0257)
